Zymoseptoria_brevis_gca_000966595.ASM96659v1-M-810.5470989025257 (icakin/zt-temperature-prothioconazole): Streptomycin biosynthesis
Organism: Zymoseptoria brevis
3 reactions and 2 genes.
The model file names no subsystems; reactions are grouped by the subsystem or pathway that their identifiers have in BiGG, VMH, KEGG or MetaCyc, so a group may be only a fragment of its pathway.

1. 1D-myo-inositol-3-phosphate lyase (isomerizing) (5.5.1.4)
   alpha-D-glucose 6-phosphate(2-) -> 1D-myo-inositol 1-phosphate  (cytosol)
   Genes: KJY01999

2. 1D-myo-inositol-3-phosphate lyase (isomerizing) (5.5.1.4)
   alpha-D-glucose 6-phosphate(2-) -> 1D-myo-inositol 3-phosphate  (cytosol)
   Genes: KJY01999

3. 1D-myo-inositol 3-phosphate phosphohydrolase (3.1.3.25)
   H2O + 1D-myo-inositol 3-phosphate -> myo-Inositol + phosphate  (cytosol)
   Genes: KJX99330